One subsystem of AGORA2 Leclercia adecarboxylata ATCC 23216 NBRC 102595, a genome-scale metabolic model of Leclercia adecarboxylata ATCC 23216 NBRC 102595, version 2.01: 13 reactions and 17 genes.
Reactions are grouped by the subsystem they have in other AGORA2 strains.

reaction | equation | compartment | EC | gene rule | PMID
3-deoxy-D-arabino-heptulosonate 7-phosphate synthetase | D-Erythrose 4-phosphate + H2O + Phosphoenolpyruvate → 2-Dehydro-3-deoxy-D-arabino-heptonate 7-phosphate + phosphate | cytoplasm | 4.1.2.15 | unknown gene and (GLAD_RS04970 or GLAD_RS16620 or GLAD_RS02195) and unknown gene | -
3-dehydroquinate synthase | 2-Dehydro-3-deoxy-D-arabino-heptonate 7-phosphate → 3-Dehydroquinate + phosphate | cytoplasm | 4.2.3.4 | GLAD_RS12595 | -
3-dehydroquinate dehydratase, irreversible | 3-Dehydroquinate → 3-Dehydroshikimate + H2O | cytoplasm | 4.2.1.10 | GLAD_RS13145 | -
shikimate dehydrogenase | 3-Dehydroshikimate + H+ + NADPH ⇌ NADP+ + Shikimate | cytoplasm | 1.1.1.25 | GLAD_RS13025 | -
shikimate kinase | ATP + Shikimate → ADP + H+ + Shikimate 5-phosphate | cytoplasm | 2.7.1.71 | GLAD_RS12590 or GLAD_RS06535 | -
3-phosphoshikimate 1-carboxyvinyltransferase | Phosphoenolpyruvate + Shikimate 5-phosphate ⇌ 5-O-(1-Carboxyvinyl)-3-phosphoshikimate + phosphate | cytoplasm | 2.5.1.19 | GLAD_RS03925 | -
chorismate synthase | 5-O-(1-Carboxyvinyl)-3-phosphoshikimate → chorismate + phosphate | cytoplasm | 4.2.3.5 | GLAD_RS17565 | -
L-arogenate:2-oxoglutarate aminotransferase | L-Arogenate + Oxaloacetate ⇌ L-aspartate + Prephenate | cytoplasm | 2.6.1.57 | GLAD_RS09660 | -
prephenate dehydratase | H+ + Prephenate → CO2 + H2O + keto-phenylpyruvate | cytoplasm | 4.2.1.51 | GLAD_RS16635 | -
Phenylalanine Transaminase | 2-Oxoglutarate + L-phenylalanine ⇌ L-glutamate + keto-phenylpyruvate | cytoplasm | 2.6.1.1, 2.6.1.42, 2.6.1.5, 2.6.1.57, 2.6.1.58, 2.6.1.9 | GLAD_RS09660 or (GLAD_RS18765 and unknown gene) | -
Quinate:pyrroloquinoline-quinone 5-oxidoreductase | Pyrroloquinoline-quinone + Quinate → 3-Dehydroquinate + Reduced pyrroloquinoline-quinone | cytoplasm | 1.1.99.25 | GLAD_RS22120 or GLAD_RS04495 | -
Phenylacetaldehyde:NAD+ Oxidoreductase Phenylalanine Metabolism Styrene Degradation | H2O + NAD+ + phenylacetaldehyde → 2 H+ + NADH + phenylacetate | cytoplasm | 1.2.1.5 | GLAD_RS21660 | -
Phenylacetate Coenzyme A Ligase | ATP + CoA + phenylacetate → AMP + phenylacetyl-CoA(4-) + Diphosphate | cytoplasm | 6.2.1.30 | GLAD_RS21725 | -

Subsystem: Phenylalanine metabolism